Nitrate reduction (assimilation) in Zhengella mangrovi

Class: Nitrogen metabolism. Proteins placed by automatic annotation (unreviewed entries).

Other members. Genes: CSC94_12020 (A0A2G1QMS7)
